Fatty acid beta-oxidation in Robertkochia marina

Class: Lipid metabolism. Proteins placed by automatic annotation (unreviewed entries).

Member: 3-hydroxyacyl-CoA dehydrogenase (EC 1.1.1.35). Genes: E7Z59_07195 (A0A4S3LZ98)
  a (3S)-3-hydroxyacyl-CoA + NAD(+) = a 3-oxoacyl-CoA + NADH + H(+) [RHEA:22432]
